Solute transport > carrier-mediated transport > APC superfamily > AAAP family > gamma-aminobutyric acid transporter (GAT)
Eucalyptus grandis, MapMan bin assignment (PLAZA 5.0)

Identifier: 24.2.3.4.6
Parent bin: Solute transport > carrier-mediated transport > APC superfamily > AAAP family

Genes assigned to this bin (7):
- LOC104454117 (GABA transporter 1)
- LOC104426608 (GABA transporter 1)
- LOC104434019 (GABA transporter 1)
- LOC104454118 (GABA transporter 1)
- LOC104441638 (probable GABA transporter 2)
- LOC104441640 (probable GABA transporter 2)
- LOC104434020 (GABA transporter 1)
